# Arginine biosynthesis - Dermacoccus abyssi
KEGG pathway day00220
Organism: Dermacoccus abyssi (Prokaryotes > Bacteria > Actinomycetota > Dermacoccus)
The steps and any description are KEGG's general ones. This genome's genes are matched to them by orthology.
Class: Metabolism > Amino acid metabolism

Ornithine biosynthesis, glutamate => ornithine (module M00028, complete in this genome)
Step 1: L-Glutamate => N-Acetyl-L-glutamate. Acetyl-CoA + L-Glutamate <=> CoA + N-Acetyl-L-glutamate (R00259, EC 2.3.1.1). Catalysed by amino-acid N-acetyltransferase: FV141_11875; glutamate N-acetyltransferase / amino-acid N-acetyltransferase: argJ (FV141_07815); N-acetylglutamate synthase: FV141_03700.
Step 2: N-Acetyl-L-glutamate => N-Acetyl-L-glutamate 5-phosphate. ATP + N-Acetyl-L-glutamate <=> ADP + N-Acetyl-L-glutamate 5-phosphate (R02649, EC 2.7.2.8). Catalysed by acetylglutamate kinase: argB (FV141_07810).
Step 3: N-Acetyl-L-glutamate 5-phosphate => N-Acetyl-L-glutamate 5-semialdehyde. N-Acetyl-L-glutamate 5-semialdehyde + Orthophosphate + NADP+ <=> N-Acetyl-L-glutamate 5-phosphate + NADPH + H+ (R03443, EC 1.2.1.38). Catalysed by N-acetyl-gamma-glutamyl-phosphate reductase: FV141_07825.
Step 4: N-Acetyl-L-glutamate 5-semialdehyde => N-Acetylornithine. N-Acetylornithine + 2-Oxoglutarate <=> N-Acetyl-L-glutamate 5-semialdehyde + L-Glutamate (R02283, EC 2.6.1.11). Catalysed by acetylornithine/N-succinyldiaminopimelate aminotransferase: FV141_07805.
Step 5: N-Acetylornithine <=> L-Ornithine. N-Acetylornithine + L-Glutamate <=> L-Ornithine + N-Acetyl-L-glutamate (R02282, EC 2.3.1.35). Catalysed by glutamate N-acetyltransferase / amino-acid N-acetyltransferase: argJ.

Arginine biosynthesis, ornithine => arginine (module M00844, complete in this genome)
Step 1: Carbamoyl phosphate + L-Ornithine => L-Citrulline. Carbamoyl phosphate + L-Ornithine <=> Orthophosphate + L-Citrulline (R01398, EC 2.1.3.3). Catalysed by ornithine carbamoyltransferase: argF (FV141_07800).
Step 2: L-Citrulline + L-Aspartate => N-(L-Arginino)succinate. ATP + L-Citrulline + L-Aspartate <=> AMP + Diphosphate + N-(L-Arginino)succinate (R01954, EC 6.3.4.5). Catalysed by argininosuccinate synthase: argG (FV141_06075).
Step 3: N-(L-Arginino)succinate => L-Arginine + Fumarate. N-(L-Arginino)succinate <=> Fumarate + L-Arginine (R01086, EC 4.3.2.1). Catalysed by argininosuccinate lyase: argH (FV141_07790).

Further reactions
- Ammonia => L-Glutamine. ATP + L-Glutamate + Ammonia <=> ADP + Orthophosphate + L-Glutamine (R00253, EC 6.3.1.2). Catalysed by glutamine synthetase: glnA (FV141_07960), FV141_00730, glnA (FV141_05320).
- L-Glutamate <=> Ammonia. L-Glutamate + NAD+ + H2O <=> 2-Oxoglutarate + Ammonia + NADH + H+ (R00243, EC 1.4.1.2). Catalysed by glutamate dehydrogenase: FV141_09165.
- L-Glutamate <=> Ammonia. L-Glutamate + NADP+ + H2O <=> 2-Oxoglutarate + Ammonia + NADPH + H+ (R00248, EC 1.4.1.4). Catalysed by glutamate dehydrogenase (NADP+): FV141_03560.
- L-Glutamine => Ammonia. L-Glutamine + H2O <=> L-Glutamate + Ammonia (R00256, EC 3.5.1.2). Catalysed by glutaminase: FV141_00150; phosphoribosylformylglycinamidine synthase subunit PurQ / glutaminase: purQ (FV141_11445).
- 2-Oxoglutarate => L-Glutamate. L-Alanine + 2-Oxoglutarate <=> Pyruvate + L-Glutamate (R00258, EC 2.6.1.2). Catalysed by alanine-synthesizing transaminase: FV141_06335.

Modules complete in this genome
- Ornithine biosynthesis, glutamate => ornithine (M00028)
- Arginine biosynthesis, ornithine => arginine (M00844)
